# Uracil Degradation III (PW685857)

Organism: Bacteroides stercoris ATCC 43183
Category: Metabolic
Propagated by homology from PW002026

## Summary
Uracil is a pyrimidine nucleobase found in RNA, and can be used as a source of nitrogen for E. coli. There are at least three pathways through which uracil is degraded. This one begins with uracil, which originates from purine degradation. The putative monooxygenase enzyme rutA catalyzes the breakdown of uracil into peroxyaminoacrylate, using FMNH2 as a cofactor. Peroxyaminoacrylate is then broken down into both carbamic acid and 3-aminoacrylate following the addition of a water molecule by the putative isochorismatase family protein rutB. Carbamic acid can then spontaneously, with the addition of a hydrogen ion, split into an ammonium ion and a molecule of carbon dioxide. 3-aminoacrylate, on the other hand, is catalyzed by the UPF0076 protein rutC to form 2-aminoacrylic acid. This compound enters into a reaction catalyzed by protein rutD, which adds a water molecule and hydrogen ion and forms malonic semialdehyde with ammonium being a byproduct. Finally, the putative NADH dehydrogenase/NAD(P)H nitroreductase rutE complex converts malonic semialdehyde into hydroxypropionic acid, which is then used to form other necessary chemicals. The ammonium ions produced will be the important source of nitrogen for the bacteria.

## Genes in the diagram
BACSTE_01156, BACSTE_00821, BACSTE_01614, BACSTE_00702, BACSTE_02349, BACSTE_00629

## Compounds and other labels in the diagram
2-Aminoacrylic acid; 3-Aminoacrylate; Ammonium; an unknown oxidized electron acceptor; an unknown reduced electron acceptor; Carbamic acid; Carbon dioxide; Flavin Mononucleotide; FMNH2; Hydrogen Ion; Hydroxypropionic acid; Malonic semialdehyde; NADP; NADPH; Oxygen; Peroxyaminoacrylate; Protein; Saccharopine; Uracil; Water